A KEGG organism pathway
Organism: Botrytis cinerea (gray mold) (Eukaryotes > Fungi > Ascomycetes > Leotiomycetes)
Genes are placed on KEGG's reference pathway by orthology. The organism may not use every step.

[Reaction sequence 1 (genes listed for only part of it)]
(1) L-Tyrosine <=> 3-(4-Hydroxyphenyl)pyruvate. L-Tyrosine + 2-Oxoglutarate <=> 3-(4-Hydroxyphenyl)pyruvate + L-Glutamate (R00734, EC 2.6.1.1, 2.6.1.5, 2.6.1.57, 2.6.1.9). Catalysed by histidinol-phosphate aminotransferase: Bchis5 (BCIN_07g03130); aromatic amino acid aminotransferase I / 2-aminoadipate transaminase: Bcaro8 (BCIN_07g04780); aspartate aminotransferase, cytoplasmic: BCIN_12g05550, Bcaat2 (BCIN_01g01410); aspartate aminotransferase, mitochondrial: BCIN_04g03330.
(2) 3-(4-Hydroxyphenyl)pyruvate => Homogentisate. 3-(4-Hydroxyphenyl)pyruvate + Oxygen <=> Homogentisate + CO2 (R02521, EC 1.13.11.27). Catalysed by 4-hydroxyphenylpyruvate dioxygenase: BCIN_15g03370.
(3) Homogentisate => 4-Maleylacetoacetate. Homogentisate + Oxygen <=> 4-Maleylacetoacetate (R02519, EC 1.13.11.5). Catalysed by homogentisate 1,2-dioxygenase: BCIN_11g01050.
(4) 4-Maleylacetoacetate => 4-Fumarylacetoacetate. Reaction R03181. No gene is listed for this step.
(5) 4-Fumarylacetoacetate => Acetoacetate + Fumarate. Acetoacetate + Fumarate <=> 4-Fumarylacetoacetate + H2O (R01364, EC 3.7.1.2). Catalysed by fumarylacetoacetase: BCIN_11g01020.

[Reaction sequence 2 (genes listed for only part of it)]
(1) L-Tyrosine => 3,4-Dihydroxy-L-phenylalanine. L-Tyrosine + Oxygen <=> 3,4-Dihydroxy-L-phenylalanine + H2O (R00731, EC 1.14.18.1). Catalysed by tyrosinase: BCIN_06g00420, BCIN_14g05570, BCIN_15g03960, BCIN_13g02250, BCIN_15g05090, BCIN_16g01460, BCIN_02g02120, BCIN_03g00690, BCIN_01g08630, BCIN_03g07730, BCIN_11g02170.
(2) 3,4-Dihydroxy-L-phenylalanine => Dopamine. 3,4-Dihydroxy-L-phenylalanine <=> Dopamine + CO2 (R02080, EC 4.1.1.28). Catalysed by aromatic-L-amino-acid/L-tryptophan decarboxylase: BCIN_06g01710.
(3) Dopamine => L-Noradrenaline. Reaction R02535. No gene is listed for this step.
(4) L-Noradrenaline => L-Adrenaline. Reaction R02533. No gene is listed for this step.

[Further reactions]
  3,4-Dihydroxyphenylacetate => Homovanillate. S-Adenosyl-L-methionine + 3,4-Dihydroxyphenylacetate <=> S-Adenosyl-L-homocysteine + Homovanillate (R03304, EC 2.1.1.6). Catalysed by catechol O-methyltransferase: BCIN_12g01950, BCIN_07g04840.
  5,6-Dihydroxyindole => Indole-5,6-quinone. 2 5,6-Dihydroxyindole + Oxygen <=> 2 Indole-5,6-quinone + 2 H2O (R04884, EC 1.14.18.1). Catalysed by tyrosinase: BCIN_06g00420, BCIN_14g05570, BCIN_15g03960, BCIN_13g02250, BCIN_15g05090, BCIN_16g01460, BCIN_02g02120, BCIN_03g00690, BCIN_01g08630, BCIN_03g07730, BCIN_11g02170.
  L-Tyrosine => Tyramine. L-Tyrosine <=> Tyramine + CO2 (R00736, EC 4.1.1.28). Catalysed by aromatic-L-amino-acid/L-tryptophan decarboxylase: BCIN_06g01710.
  Tyramine => 4-Hydroxyphenylacetaldehyde. Tyramine + H2O + Oxygen <=> 4-Hydroxyphenylacetaldehyde + Ammonia + Hydrogen peroxide (R02382, EC 1.4.3.21). Catalysed by primary-amine oxidase: BCIN_02g05100, BCIN_05g07030, BCIN_01g08900.
  3-Fumarylpyruvate => Pyruvate + Fumarate. 3-Fumarylpyruvate + H2O <=> Fumarate + Pyruvate (R01085, EC 3.7.1.5). Catalysed by acylpyruvate hydrolase: BCIN_01g05530.
  L-Tyrosine => Dopaquinone. 3,4-Dihydroxy-L-phenylalanine + L-Tyrosine + Oxygen <=> Dopaquinone + 3,4-Dihydroxy-L-phenylalanine + H2O (R02078, EC 1.14.18.1). Catalysed by tyrosinase: BCIN_06g00420, BCIN_14g05570, BCIN_15g03960, BCIN_13g02250, BCIN_15g05090, BCIN_16g01460, BCIN_02g02120, BCIN_03g00690, BCIN_01g08630, BCIN_03g07730, BCIN_11g02170.
  2,4-Dihydroxyhept-2-enedioate => Succinate semialdehyde. Succinate semialdehyde + Pyruvate <=> 2,4-Dihydroxyhept-2-enedioate (R01647, EC 4.1.2.52). Catalysed by 4-hydroxy-2-oxoheptanedioate aldolase: BCIN_11g04230, BCIN_01g01380.
  Succinate semialdehyde => Succinate. Succinate semialdehyde + NAD+ + H2O <=> Succinate + NADH + H+ (R00713, EC 1.2.1.16). Catalysed by succinate-semialdehyde dehydrogenase / glutarate-semialdehyde dehydrogenase: BCIN_06g01640.
  Succinate semialdehyde => Succinate. Succinate semialdehyde + NADP+ + H2O <=> Succinate + NADPH + H+ (R00714, EC 1.2.1.16, 1.2.1.79). Catalysed by succinate-semialdehyde dehydrogenase / glutarate-semialdehyde dehydrogenase: BCIN_06g01640.
  Dopamine => 3,4-Dihydroxyphenylacetaldehyde. Dopamine + H2O + Oxygen <=> 3,4-Dihydroxyphenylacetaldehyde + Ammonia + Hydrogen peroxide (R04300, EC 1.4.3.21). Catalysed by primary-amine oxidase: BCIN_02g05100, BCIN_05g07030, BCIN_01g08900.
  Dopamine => 3-Methoxytyramine. S-Adenosyl-L-methionine + Dopamine <=> S-Adenosyl-L-homocysteine + 3-Methoxytyramine (R04301, EC 2.1.1.6). Catalysed by catechol O-methyltransferase: BCIN_12g01950, BCIN_07g04840.
  3,4-Dihydroxymandelate <=> 3-Methoxy-4-hydroxymandelate. S-Adenosyl-L-methionine + 3,4-Dihydroxymandelate <=> S-Adenosyl-L-homocysteine + 3-Methoxy-4-hydroxymandelate (R04887, EC 2.1.1.6). Catalysed by catechol O-methyltransferase: BCIN_12g01950, BCIN_07g04840.
  L-Noradrenaline => L-Normetanephrine. S-Adenosyl-L-methionine + L-Noradrenaline <=> S-Adenosyl-L-homocysteine + L-Normetanephrine (R02534, EC 2.1.1.6). Catalysed by catechol O-methyltransferase: BCIN_12g01950, BCIN_07g04840.
  L-Adrenaline => L-Metanephrine. S-Adenosyl-L-methionine + L-Adrenaline <=> S-Adenosyl-L-homocysteine + L-Metanephrine (R02920, EC 2.1.1.6). Catalysed by catechol O-methyltransferase: BCIN_12g01950, BCIN_07g04840.
  3,4-Dihydroxyphenylethyleneglycol <=> 3,4-Dihydroxymandelaldehyde. 3,4-Dihydroxyphenylethyleneglycol + NAD+ <=> 3,4-Dihydroxymandelaldehyde + NADH + H+ (R04880, EC 1.1.1.1). Catalysed by S-(hydroxymethyl)glutathione dehydrogenase / alcohol dehydrogenase: Bcsfa1 (BCIN_14g01030); alcohol dehydrogenase, propanol-preferring: BCIN_13g05580, BCIN_01g02880, BCIN_01g02900.
  3,4-Dihydroxyphenylethyleneglycol => 3-Methoxy-4-hydroxyphenylethyleneglycol. S-Adenosyl-L-methionine + 3,4-Dihydroxyphenylethyleneglycol <=> S-Adenosyl-L-homocysteine + 3-Methoxy-4-hydroxyphenylethyleneglycol (R04881, EC 2.1.1.6). Catalysed by catechol O-methyltransferase: BCIN_12g01950, BCIN_07g04840.

This pathway is Tyrosine metabolism - Botrytis cinerea (gray mold).
KEGG pathway bfu00350
Class: Metabolism > Amino acid metabolism
